Pseudomonas chlororaphis (jmcamza/biotech-strains-gems): Folate Metabolism
Organism: Pseudomonas chlororaphis
10 reactions and 17 genes.
The model file names no subsystems; reactions are grouped by the subsystem or pathway that their identifiers have in BiGG, VMH, KEGG or MetaCyc, so a group may be only a fragment of its pathway.

1. Glycolaldehyde dehydrogenase (GCALDD), EC 1.2.1.21
   Glycolaldehyde + H2O + NAD+ → Glycolate + 2 H+ + NADH  (cytosol)
   Genes: WP_038631880.1 or WP_038634723.1

2. 2-amino-4-hydroxy-6-hydroxymethyldihydropteridine diphosphokinase (HPPK)
   ATP + 2 Amino 4 hydroxy 6 hydroxymethyl 7 8 dihydropteridine → AMP + H+ + 2 Amino 4 hydroxy 6 hydroxymethyl 7 8 dihydropteridine diphosphate C7H8N5O8P2  (cytosol)
   Genes: WP_016703665.1

3. Dihydropteroate synthase (FOLD3), EC 2.5.1.15
   4-Aminobenzoate + 2 Amino 4 hydroxy 6 hydroxymethyl 7 8 dihydropteridine diphosphate C7H8N5O8P2 → Dihydropteroate + Diphosphate  (cytosol)
   Genes: WP_009046931.1

4. Aminomethyltransferase (FOMETRi), EC 2.1.2.10
   5-Formyltetrahydrofolate + H+ → H2O + 5,10-Methenyltetrahydrofolate  (cytosol)
   Genes: WP_009051407.1

5. Methenyltetrahydrofolate cyclohydrolase (MTHFC), EC 3.5.4.9
   H2O + 5,10-Methenyltetrahydrofolate ⇌ 10-Formyltetrahydrofolate + H+  (cytosol)
   Genes: WP_009049852.1

6. Formyltetrahydrofolate deformylase (FTHFD), EC 3.5.1.10
   10-Formyltetrahydrofolate + H2O → Formate + H+ + 5,6,7,8-Tetrahydrofolate  (cytosol)
   Genes: WP_007931173.1 or WP_009051219.1

7. Glycine Cleavage System (GLYCL), EC 2.1.2.10
   Glycine + NAD+ + 5,6,7,8-Tetrahydrofolate → CO2 + 5,10-Methylenetetrahydrofolate + NADH + Ammonium  (cytosol)
   Genes: (WP_007931507.1 and WP_009046109.1 and WP_009051399.1 and WP_028683691.1) or (WP_007931507.1 and WP_009050426.1 and WP_009050429.1 and WP_038634450.1)

8. Methylenetetrahydrofolate dehydrogenase (NADP) (MTHFD), EC 1.5.1.5
   5,10-Methylenetetrahydrofolate + NADP+ ⇌ 5,10-Methenyltetrahydrofolate + NADPH  (cytosol)
   Genes: WP_009049852.1

9. Tetrahydrofolate aminomethyltransferase (THFAT), EC 2.1.2.10
   H2O + 5,10-Methenyltetrahydrofolate → 5-Formyltetrahydrofolate + H+  (cytosol)
   Genes: WP_038634967.1

10. 5 10 methylenetetrahydrofolatereductase  NADPH (MTHFR3), EC 1.5.1.20
   2 H+ + 5,10-Methylenetetrahydrofolate + NADPH → 5-Methyltetrahydrofolate + NADP+  (cytosol)
   Genes: WP_009051282.1

Genes: WP_009046931.1, WP_009051407.1, WP_007931173.1, WP_009051219.1, WP_038631880.1, WP_038634723.1, WP_007931507.1, WP_009046109.1, WP_009051399.1, WP_028683691.1, WP_009050426.1, WP_009050429.1, WP_038634450.1, WP_016703665.1, WP_009049852.1, WP_009051282.1, WP_038634967.1